Coenzyme A biosynthesis in Peptoanaerobacter stomatis

Class: Cofactor biosynthesis. Proteins placed by automatic annotation (unreviewed entries).

Sub-pathway: CoA from (R)-pantothenate
Step 1 of 5: pantothenate kinase (EC 2.7.1.33). Genes: coaX (HMPREF1143_0991, J5UIW6)
  (R)-pantothenate + ATP = (R)-4'-phosphopantothenate + ADP + H(+) [RHEA:16373]
Step 3 of 5: phosphopantothenoylcysteine decarboxylase (EC 4.1.1.36); phosphopantothenate--cysteine ligase (CTP) (EC 6.3.2.5). Genes: coaBC (HMPREF1143_0896, J6HH42)
  N-[(R)-4-phosphopantothenoyl]-L-cysteine + H(+) = (R)-4'-phosphopantetheine + CO2 [RHEA:16793]
  (R)-4'-phosphopantothenate + L-cysteine + CTP = N-[(R)-4-phosphopantothenoyl]-L-cysteine + CMP + diphosphate + H(+) [RHEA:19397]
Step 4 of 5: pantetheine-phosphate adenylyltransferase (EC 2.7.7.3). Genes: coaD (HMPREF1143_1642, J6H3D8)
  (R)-4'-phosphopantetheine + ATP + H(+) = 3'-dephospho-CoA + diphosphate [RHEA:19801]
Step 5 of 5: dephospho-CoA kinase (EC 2.7.1.24). Genes: coaE (HMPREF1143_0064, J5UAP8)
  3'-dephospho-CoA + ATP = ADP + CoA + H(+) [RHEA:18245]
